Organism: Ciona savignyi. Proteins placed by automatic annotation (unreviewed entries).

Sub-pathway: 5-aminolevulinate from glycine
Step 1 of 1: 5-aminolevulinate synthase (EC 2.3.1.37). Genes: ENSCSAVG00000004602.1 (H2YQT0)
  succinyl-CoA + glycine + H(+) = 5-aminolevulinate + CO2 + CoA [RHEA:12921]

Sub-pathway: coproporphyrinogen-III from 5-aminolevulinate
Step 1 of 4: porphobilinogen synthase (EC 4.2.1.24). Genes: ENSCSAVG00000011627.1 (H2ZQD8)
  2 5-aminolevulinate = porphobilinogen + 2 H2O + H(+) [RHEA:24064]
Step 4 of 4: uroporphyrinogen decarboxylase (EC 4.1.1.37). Genes: ENSCSAVG00000004143.1 (H2YNM3)
  uroporphyrinogen III + 4 H(+) = coproporphyrinogen III + 4 CO2 [RHEA:19865]
  uroporphyrinogen I + 4 H(+) = coproporphyrinogen I + 4 CO2 [RHEA:31239]

Sub-pathway: protoporphyrinogen-IX from coproporphyrinogen-III (O2 route)
Step 1 of 1: coproporphyrinogen oxidase (EC 1.3.3.3). Genes: ENSCSAVG00000009863.1 (H2ZGQ2)
  coproporphyrinogen III + O2 + 2 H(+) = protoporphyrinogen IX + 2 CO2 + 2 H2O [RHEA:18257]

Pathway: protoporphyrin-IX biosynthesis (porphyrin-containing compound metabolism) in Ciona savignyi.
